IMP biosynthesis via salvage pathway in Mannheimia bovis

Class: Purine metabolism. Proteins placed by automatic annotation (unreviewed entries).

Sub-pathway: IMP from hypoxanthine
Step 1 of 1: hypoxanthine phosphoribosyltransferase (EC 2.4.2.8). Genes: hpt (ICJ55_08145, A0A7H1C160)
  GMP + diphosphate = guanine + 5-phospho-alpha-D-ribose 1-diphosphate [RHEA:25424]
  IMP + diphosphate = hypoxanthine + 5-phospho-alpha-D-ribose 1-diphosphate [RHEA:17973]
